Agmatine biosynthesis in Billgrantia pellis

Class: Amine and polyamine biosynthesis. Proteins placed by automatic annotation (unreviewed entries).

Sub-pathway: agmatine from L-arginine
Step 1 of 1: arginine decarboxylase (EC 4.1.1.19). Genes: speA (F0A17_20170, A0A7V7FWJ9)
  L-arginine + H(+) = agmatine + CO2 [RHEA:17641]
